# Nicotinate and nicotinamide metabolism - Nocardiopsis dassonvillei
KEGG pathway nda00760
Organism: Nocardiopsis dassonvillei (Prokaryotes > Bacteria > Actinomycetota > Nocardiopsis)
Genes are placed on KEGG's reference pathway by orthology. The organism may not use every step.
Class: Metabolism > Metabolism of cofactors and vitamins

## NAD biosynthesis, aspartate => quinolinate => NAD (module M00115, complete in this genome)
(1) L-Aspartate => Iminoaspartate. L-Aspartate + Oxygen <=> Iminoaspartate + Hydrogen peroxide (R00481, EC 1.4.3.16). Catalysed by L-aspartate oxidase: Ndas_4982.
(2) Iminoaspartate => Quinolinate. Quinolinate + 2 H2O + Orthophosphate <=> Iminoaspartate + Glycerone phosphate (R04292, EC 2.5.1.72). Catalysed by quinolinate synthase: Ndas_0394.
(3) Quinolinate => Nicotinate D-ribonucleotide. Nicotinate D-ribonucleotide + Diphosphate + CO2 <=> Quinolinate + 5-Phospho-alpha-D-ribose 1-diphosphate (R03348, EC 2.4.2.19). Catalysed by nicotinate-nucleotide pyrophosphorylase (carboxylating): Ndas_4982.
(4) Nicotinate D-ribonucleotide <=> Deamino-NAD+. ATP + Nicotinate D-ribonucleotide <=> Diphosphate + Deamino-NAD+ (R03005, EC 2.7.7.18). Catalysed by nicotinate-nucleotide adenylyltransferase: Ndas_3360.
(5) Deamino-NAD+ => NAD+. ATP + Deamino-NAD+ + Ammonia <=> AMP + Diphosphate + NAD+ (R00189, EC 6.3.1.5). Catalysed by NAD+ synthase: Ndas_4602. Alternatively: ATP + Deamino-NAD+ + L-Glutamine + H2O <=> AMP + Diphosphate + NAD+ + L-Glutamate (R00257, EC 6.3.5.1). Catalysed by NAD+ synthase (glutamine-hydrolysing): Ndas_0925, Ndas_5512.

## Further reactions
* Maleic acid <=> Fumarate (R01087, EC 5.2.1.1). Catalysed by maleate isomerase: Ndas_4753.
* Succinate semialdehyde => Succinate. Succinate semialdehyde + NAD+ + H2O <=> Succinate + NADH + H+ (R00713, EC 1.2.1.16). Catalysed by succinate-semialdehyde dehydrogenase / glutarate-semialdehyde dehydrogenase: Ndas_4757.
* Succinate semialdehyde => Succinate. Succinate semialdehyde + NADP+ + H2O <=> Succinate + NADPH + H+ (R00714, EC 1.2.1.16, 1.2.1.79). Catalysed by succinate-semialdehyde dehydrogenase / glutarate-semialdehyde dehydrogenase: Ndas_4757.
* Nicotinate D-ribonucleotide <=> Nicotinate. Nicotinate D-ribonucleotide + Diphosphate + ADP + Orthophosphate <=> Nicotinate + 5-Phospho-alpha-D-ribose 1-diphosphate + ATP + H2O + H+ (R01724, EC 6.3.4.21). Catalysed by nicotinate phosphoribosyltransferase: Ndas_0380.
* Nicotinate D-ribonucleotide => Nicotinate D-ribonucleoside. Nicotinate D-ribonucleotide + H2O <=> Nicotinate D-ribonucleoside + Orthophosphate (R03346, EC 3.1.3.5). Catalysed by 5'-nucleotidase: Ndas_3844; 5'-nucleotidase: Ndas_2757.
* Nicotinate D-ribonucleoside <=> Nicotinate. Nicotinate D-ribonucleoside + Orthophosphate <=> Nicotinate + alpha-D-Ribose 1-phosphate + H+ (R02295, EC 2.4.2.1). Catalysed by purine-nucleoside phosphorylase: Ndas_3246, Ndas_3952.
* Deamino-NAD+ => Nicotinate D-ribonucleotide. Deamino-NAD+ + H2O <=> AMP + Nicotinate D-ribonucleotide (R03004, EC 3.6.1.22). Catalysed by NAD+ diphosphatase: Ndas_3810.
* Nicotinamide => Nicotinate. Nicotinamide + H2O <=> Nicotinate + Ammonia (R01268, EC 3.5.1.19). Catalysed by nicotinamidase/pyrazinamidase: Ndas_0379.
* NAD+ => Nicotinamide D-ribonucleotide. NAD+ + H2O <=> AMP + Nicotinamide D-ribonucleotide (R00103, EC 3.6.1.22). Catalysed by NAD+ diphosphatase: Ndas_3810.
* Nicotinamide D-ribonucleotide <=> NAD+. ATP + Nicotinamide D-ribonucleotide <=> Diphosphate + NAD+ (R00137, EC 2.7.7.18). Catalysed by nicotinate-nucleotide adenylyltransferase: Ndas_3360.
* NAD+ => NADP+. ATP + NAD+ <=> ADP + NADP+ (R00104, EC 2.7.1.23). Catalysed by NAD+ kinase: Ndas_3026.
* NAD+ => Nicotinamide. NAD+ + Histone N6-acetyl-L-lysine + H2O <=> Nicotinamide + Histone-L-lysine + O-Acetyl-ADP-ribose + H+ (R10633, EC 2.3.1.286). Catalysed by NAD-dependent protein deacetylase/lipoamidase: Ndas_1401.
* NAD+ => Nicotinamide. NAD+ + Protein N6-acetyl-L-lysine + H2O <=> Nicotinamide + Protein lysine + O-Acetyl-ADP-ribose + H+ (R10634, EC 2.3.1.286). Catalysed by NAD-dependent protein deacetylase/lipoamidase: Ndas_1401.
* Nicotinamide D-ribonucleotide => Nicotinate D-ribonucleotide. Nicotinamide D-ribonucleotide + H2O <=> Nicotinate D-ribonucleotide + Ammonia (R02322, EC 3.5.1.42). Catalysed by nicotinamide-nucleotide amidase: Ndas_0653.
* Nicotinamide D-ribonucleotide => Nicotinamide-beta-riboside. Nicotinamide D-ribonucleotide + H2O <=> Nicotinamide-beta-riboside + Orthophosphate (R02323, EC 3.1.3.5). Catalysed by 5'-nucleotidase: Ndas_3844; 5'-nucleotidase: Ndas_2757.
* Nicotinamide-beta-riboside <=> Nicotinamide. Nicotinamide-beta-riboside + Orthophosphate <=> Nicotinamide + alpha-D-Ribose 1-phosphate (R02294, EC 2.4.2.1). Catalysed by purine-nucleoside phosphorylase: Ndas_3246, Ndas_3952.

## Modules complete in this genome
* NAD biosynthesis, aspartate => quinolinate => NAD (M00115)
